Pathway: Pyruvate metabolism - Candidatus Bipolaricaulis anaerobius
KEGG pathway bana00620
Organism: Candidatus Bipolaricaulis anaerobius (Prokaryotes > Bacteria > Bacteria incertae sedis > Bipolaricaulis)
Derived from the reference map by orthology, which does not show that the pathway is active here.
Class: Metabolism > Carbohydrate metabolism

Reactions:
- Pyruvate <=> Acetyl-CoA. 2 Reduced ferredoxin + Acetyl-CoA + CO2 + 2 H+ <=> 2 Oxidized ferredoxin + Pyruvate + CoA (R01196, EC 1.2.7.1, 1.2.7.11). Catalysed by pyruvate ferredoxin oxidoreductase alpha subunit: porA (BARAN1_1210); pyruvate ferredoxin oxidoreductase beta subunit: porB (BARAN1_1211); pyruvate ferredoxin oxidoreductase delta subunit: porD (BARAN1_1209); 2-oxoglutarate/2-oxoacid ferredoxin oxidoreductase subunit alpha: korA (BARAN1_0328), BARAN1_0522, vorB (BARAN1_1230); 2-oxoglutarate/2-oxoacid ferredoxin oxidoreductase subunit beta: korB (BARAN1_0327), korB (BARAN1_0523), vorA (BARAN1_1229).
- Enzyme N6-(dihydrolipoyl)lysine <=> Enzyme N6-(lipoyl)lysine. Enzyme N6-(dihydrolipoyl)lysine + NAD+ <=> Enzyme N6-(lipoyl)lysine + NADH + H+ (R07618, EC 1.8.1.4). Catalysed by dihydrolipoyl dehydrogenase: lpd (BARAN1_0087).
- Pyruvate <=> Phosphoenolpyruvate. ATP + Pyruvate + Orthophosphate <=> AMP + Phosphoenolpyruvate + Diphosphate (R00206, EC 2.7.9.1). Catalysed by pyruvate, orthophosphate dikinase: ppdK (BARAN1_0988).
- Phosphoenolpyruvate => Pyruvate. ATP + Pyruvate <=> ADP + Phosphoenolpyruvate (R00200, EC 2.7.1.40). Catalysed by pyruvate kinase: ttuE (BARAN1_0106).
- Acetate <=> Acetyl-CoA. ATP + Acetate + CoA <=> ADP + Acetyl-CoA + Orthophosphate (R00229, EC 6.2.1.13). Catalysed by acetate---CoA ligase (ADP-forming): acdA (BARAN1_1157).
- Acetate <=> Acetyl adenylate. ATP + Acetate <=> Diphosphate + Acetyl adenylate (R00316, EC 6.2.1.1). Catalysed by acetyl-CoA synthetase: BARAN1_0160, acsA (BARAN1_0797).
- Acetyl adenylate <=> Acetyl-CoA. Acetyl adenylate + CoA <=> AMP + Acetyl-CoA (R00236, EC 6.2.1.1). Catalysed by acetyl-CoA synthetase: BARAN1_0160, acsA.
- Acetyl-CoA => Acetoacetyl-CoA. 2 Acetyl-CoA <=> CoA + Acetoacetyl-CoA (R00238, EC 2.3.1.9). Catalysed by acetyl-CoA C-acetyltransferase: acaB (BARAN1_1074).
- (S)-Malate <=> Pyruvate. (S)-Malate + NAD+ <=> Pyruvate + CO2 + NADH + H+ (R00214, EC 1.1.1.38). Catalysed by malate dehydrogenase (oxaloacetate-decarboxylating): ytsJ (BARAN1_0324).
- Oxaloacetate <=> Phosphoenolpyruvate. ATP + Oxaloacetate <=> ADP + Phosphoenolpyruvate + CO2 (R00341, EC 4.1.1.49). Catalysed by phosphoenolpyruvate carboxykinase (ATP): pckA (BARAN1_0003).
- Phosphoenolpyruvate => Pyruvate. Nucleoside triphosphate + Pyruvate <=> NDP + Phosphoenolpyruvate (R02320, EC 2.7.1.40). Catalysed by pyruvate kinase: ttuE.
- (R)-S-Lactoylglutathione => (R)-Lactate. (R)-S-Lactoylglutathione + H2O <=> Glutathione + (R)-Lactate (R01736, EC 3.1.2.6). Catalysed by hydroxyacylglutathione hydrolase: BARAN1_0964.

Compounds on the reference map, across all species:
Pyruvate; Acetyl-CoA; Acetate; Oxaloacetate; Succinate; Formate; Thiamin diphosphate; Phosphoenolpyruvate; Malonyl-CoA; Acetaldehyde; Fumarate; (S)-Malate; (S)-Lactate; Acetyl phosphate; (R)-Lactate; Acetoacetyl-CoA; (S)-Lactaldehyde; Ethanol; Methylglyoxal; (R)-Lactaldehyde; (R)-2-Hydroxybutane-1,2,4-tricarboxylate; (R)-2-Ethylmalate; alpha-Isopropylmalate; Acetylenedicarboxylate; (R)-S-Lactoylglutathione; 2-Hydroxyethylenedicarboxylate; 2-(alpha-Hydroxyethyl)thiamine diphosphate; Acetyl adenylate; 2-Propylmalate; Enzyme N6-(lipoyl)lysine; Enzyme N6-(dihydrolipoyl)lysine; [Dihydrolipoyllysine-residue acetyltransferase] S-acetyldihydrolipoyllysine

Related pathways:
- Glycolysis / Gluconeogenesis; Citrate cycle (TCA cycle); Fatty acid biosynthesis; Alanine, aspartate and glutamate metabolism; Glycine, serine and threonine metabolism; Valine, leucine and isoleucine biosynthesis; Lysine biosynthesis; Glyoxylate and dicarboxylate metabolism; Propanoate metabolism; Butanoate metabolism; Nicotinate and nicotinamide metabolism
